Organism: Novosphingobium marinum. Proteins placed by automatic annotation (unreviewed entries).

Other members. Genes: efp (FHS75_000400, A0A7Y9XVG5)

Pathway: polypeptide chain elongation (protein biosynthesis) in Novosphingobium marinum.
